Organism: Ornatilinea apprima. Proteins placed by automatic annotation (unreviewed entries).

Sub-pathway: UDP-alpha-D-glucuronate from UDP-alpha-D-glucose
Step 1 of 1: UDP-glucose 6-dehydrogenase (EC 1.1.1.22). Genes: ADN00_03685 (A0A0P6XUX1)
  UDP-alpha-D-glucose + 2 NAD(+) + H2O = UDP-alpha-D-glucuronate + 2 NADH + 3 H(+) [RHEA:23596]

Pathway: UDP-alpha-D-glucuronate biosynthesis (nucleotide-sugar biosynthesis) in Ornatilinea apprima.
